Gut microbiome atlas model msp_0563: Styrene degradation
Organism: unclassified Lachnospiraceae (metagenomic species pangenome msp_0563)
3 reactions.
The model file names no subsystems; reactions are grouped by the subsystem or pathway that their identifiers have in BiGG, VMH, KEGG or MetaCyc, so a group may be only a fragment of its pathway.

1. 2-Hydroxy-6-oxoocta-2,4,7-trienoate formylhydrolase (rxn03663), EC 3.7.1.9
   H2O + 2-Hydroxy-6-oxoocta-2,4,7-trienoate → H+ + Acrylate + Oxopent-4-enoate  (cytosol)

2. AMID5 (rxn03839), EC 3.5.1.4
   H2O + Acrylamide → NH3 + Acrylate  (cytosol)

3. phenylacetonitrile aminohydrolase (rxn07645), EC 3.5.5.1
   NH3 + PACT → 2 H2O + H+ + Benzyl cyanide  (cytosol)